Regulon: C.cajan_17917 targets
Species: Cajanus cajan
Database: PlantRegMap
Method: promoter scan with the factor's binding motif, no further support

Genes with the motif in their promoter (378):
C.cajan_27176, C.cajan_36268, C.cajan_04628, C.cajan_04671, C.cajan_40036, C.cajan_09158, C.cajan_02158, C.cajan_46806, C.cajan_18566, C.cajan_37234, C.cajan_01485, C.cajan_20960, C.cajan_31574, C.cajan_07305, C.cajan_40689, C.cajan_23480, C.cajan_35923, C.cajan_15254, C.cajan_09038, C.cajan_46912, C.cajan_07228, C.cajan_45260, C.cajan_04640, C.cajan_26237, C.cajan_24578,
C.cajan_24688, C.cajan_23145, C.cajan_39992, C.cajan_21943, C.cajan_33616, C.cajan_22452, C.cajan_31288, C.cajan_17712, C.cajan_05253, C.cajan_20920, C.cajan_20122, C.cajan_01649, C.cajan_14939, C.cajan_10925, C.cajan_15604, C.cajan_20200, C.cajan_18854, C.cajan_37843, C.cajan_38457, C.cajan_37914, C.cajan_41285, C.cajan_38510, C.cajan_06578, C.cajan_21913, C.cajan_10381,
C.cajan_02592, C.cajan_25865, C.cajan_04082, C.cajan_39855, C.cajan_10083, C.cajan_06512, C.cajan_05764, C.cajan_20031, C.cajan_25021, C.cajan_37560, C.cajan_45907, C.cajan_38702, C.cajan_47493, C.cajan_42400, C.cajan_27588, C.cajan_37731, C.cajan_31134, C.cajan_42209, C.cajan_08005, C.cajan_12820, C.cajan_03560, C.cajan_31401, C.cajan_05754, C.cajan_00457, C.cajan_09715,
C.cajan_39803, C.cajan_01594, C.cajan_37510, C.cajan_19823, C.cajan_25347, C.cajan_44229, C.cajan_37232, C.cajan_25190, C.cajan_21747, C.cajan_24286, C.cajan_18200, C.cajan_02004, C.cajan_19118, C.cajan_03188, C.cajan_47393, C.cajan_34484, C.cajan_23420, C.cajan_10084, C.cajan_16735, C.cajan_09224, C.cajan_24983, C.cajan_13559, C.cajan_46897, C.cajan_11938, C.cajan_15476,
C.cajan_38611, C.cajan_21634, C.cajan_42642, C.cajan_06138, C.cajan_13062, C.cajan_03242, C.cajan_07256, C.cajan_35226, C.cajan_04760, C.cajan_33095, C.cajan_19770, C.cajan_20201, C.cajan_05375, C.cajan_18674, C.cajan_22224, C.cajan_34499, C.cajan_06717, C.cajan_46116, C.cajan_12491, C.cajan_32236, C.cajan_39724, C.cajan_24030, C.cajan_03210, C.cajan_13471, C.cajan_02044,
C.cajan_33959, C.cajan_48211, C.cajan_29736, C.cajan_05299, C.cajan_38423, C.cajan_46372, C.cajan_11814, C.cajan_39022, C.cajan_27711, C.cajan_41995, C.cajan_37718, C.cajan_39363, C.cajan_15956, C.cajan_13385, C.cajan_33582, C.cajan_18475, C.cajan_34770, C.cajan_13840, C.cajan_10156, C.cajan_26019, C.cajan_27908, C.cajan_46155, C.cajan_14983, C.cajan_30656, C.cajan_13022,
C.cajan_19445, C.cajan_46121, C.cajan_43854, C.cajan_09105, C.cajan_24349, C.cajan_36025, C.cajan_28220, C.cajan_18085, C.cajan_20171, C.cajan_29065, C.cajan_21451, C.cajan_20211, C.cajan_46804, C.cajan_30896, C.cajan_29490, C.cajan_31232, C.cajan_04043, C.cajan_39240, C.cajan_23532, C.cajan_41269, C.cajan_14724, C.cajan_18787, C.cajan_01716, C.cajan_31126, C.cajan_05648,
C.cajan_34645, C.cajan_27719, C.cajan_20398, C.cajan_34574, C.cajan_35898, C.cajan_04194, C.cajan_15001, C.cajan_47986, C.cajan_47616, C.cajan_05002, C.cajan_38224, C.cajan_07446, C.cajan_48286, C.cajan_43095, C.cajan_17721, C.cajan_43896, C.cajan_45393, C.cajan_43038, C.cajan_38407, C.cajan_21104, C.cajan_20202, C.cajan_12309, C.cajan_40128, C.cajan_23354, C.cajan_19784,
C.cajan_17710, C.cajan_31688, C.cajan_20859, C.cajan_28385, C.cajan_39792, C.cajan_11687, C.cajan_09014, C.cajan_45916, C.cajan_19357, C.cajan_25759, C.cajan_39919, C.cajan_17928, C.cajan_09932, C.cajan_21632, C.cajan_11901, C.cajan_14264, C.cajan_17284, C.cajan_41975, C.cajan_06643, C.cajan_04471, C.cajan_16624, C.cajan_44510, C.cajan_30371, C.cajan_45342, C.cajan_13460,
C.cajan_36101, C.cajan_12763, C.cajan_02100, C.cajan_46921, C.cajan_06886, C.cajan_33022, C.cajan_28158, C.cajan_12713, C.cajan_39747, C.cajan_29265, C.cajan_10047, C.cajan_14694, C.cajan_42505, C.cajan_16762, C.cajan_47054, C.cajan_27025, C.cajan_17530, C.cajan_20381, C.cajan_41996, C.cajan_01879, C.cajan_09307, C.cajan_39655, C.cajan_42510, C.cajan_24767, C.cajan_35972,
C.cajan_47308, C.cajan_00980, C.cajan_44306, C.cajan_27664, C.cajan_26142, C.cajan_07063, C.cajan_24517, C.cajan_46760, C.cajan_37786, C.cajan_24902, C.cajan_08513, C.cajan_34862, C.cajan_38222, C.cajan_34190, C.cajan_33743, C.cajan_00058, C.cajan_47432, C.cajan_37394, C.cajan_08221, C.cajan_09885, C.cajan_23201, C.cajan_13606, C.cajan_27644, C.cajan_07549, C.cajan_06594,
C.cajan_44578, C.cajan_05897, C.cajan_12178, C.cajan_47968, C.cajan_45889, C.cajan_43808, C.cajan_29437, C.cajan_19122, C.cajan_39486, C.cajan_19534, C.cajan_38390, C.cajan_44165, C.cajan_22564, C.cajan_38901, C.cajan_40652, C.cajan_11080, C.cajan_09778, C.cajan_40208, C.cajan_16726, C.cajan_36574, C.cajan_08831, C.cajan_09903, C.cajan_31535, C.cajan_42248, C.cajan_35471,
C.cajan_18576, C.cajan_44443, C.cajan_21850, C.cajan_13293, C.cajan_07303, C.cajan_13147, C.cajan_36257, C.cajan_11937, C.cajan_10165, C.cajan_34129, C.cajan_09938, C.cajan_46839, C.cajan_27707, C.cajan_03901, C.cajan_01122, C.cajan_21223, C.cajan_46445, C.cajan_30053, C.cajan_33948, C.cajan_01552, C.cajan_23492, C.cajan_32521, C.cajan_41014, C.cajan_18843, C.cajan_29546,
C.cajan_38720, C.cajan_08097, C.cajan_08442, C.cajan_38226, C.cajan_15181, C.cajan_02964, C.cajan_07288, C.cajan_22450, C.cajan_35984, C.cajan_05398, C.cajan_01545, C.cajan_48512, C.cajan_14185, C.cajan_06790, C.cajan_09381, C.cajan_02374, C.cajan_09455, C.cajan_28228, C.cajan_22183, C.cajan_33056, C.cajan_05835, C.cajan_04729, C.cajan_06824, C.cajan_34154, C.cajan_00695,
C.cajan_40407, C.cajan_34646, C.cajan_34920, C.cajan_31560, C.cajan_25081, C.cajan_29043, C.cajan_17584, C.cajan_46287, C.cajan_44207, C.cajan_39478, C.cajan_38347, C.cajan_30712, C.cajan_05451, C.cajan_08104, C.cajan_41469, C.cajan_36379, C.cajan_39797, C.cajan_29453, C.cajan_15580, C.cajan_22893, C.cajan_32011, C.cajan_16306, C.cajan_27323, C.cajan_01778, C.cajan_03239,
C.cajan_44823, C.cajan_46478, C.cajan_21339
